Protein homeostasis > protein quality control > ER Quality Control (ERQC) machinery > BiP chaperone system > ERdj3B-BiP-SDF2 chaperone complex
Hordeum vulgare, MapMan bin assignment (PLAZA 5.0)

Identifier: 19.1.1.2.1
Parent bin: Protein homeostasis > protein quality control > ER Quality Control (ERQC) machinery > BiP chaperone system
Child terms with annotated genes: Protein homeostasis > protein quality control > ER Quality Control (ERQC) machinery > BiP chaperone system > ERdj3B-BiP-SDF2 chaperone complex > chaperone component BiP (3); Protein homeostasis > protein quality control > ER Quality Control (ERQC) machinery > BiP chaperone system > ERdj3B-BiP-SDF2 chaperone complex > co-chaperone component ERdj3a (1); Protein homeostasis > protein quality control > ER Quality Control (ERQC) machinery > BiP chaperone system > ERdj3B-BiP-SDF2 chaperone complex > component SDF2 (2)

Protein homeostasis > protein quality control > ER Quality Control (ERQC) machinery > BiP chaperone system > ERdj3B-BiP-SDF2 chaperone complex > chaperone component BiP (3):
Horvu_MOREX_1H01G176900, Horvu_MOREX_1H01G187000, Horvu_MOREX_7H01G624200

Protein homeostasis > protein quality control > ER Quality Control (ERQC) machinery > BiP chaperone system > ERdj3B-BiP-SDF2 chaperone complex > co-chaperone component ERdj3a (1):
- Horvu_MOREX_1H01G150700

Protein homeostasis > protein quality control > ER Quality Control (ERQC) machinery > BiP chaperone system > ERdj3B-BiP-SDF2 chaperone complex > component SDF2 (2):
Horvu_MOREX_7H01G453900, Horvu_MOREX_7H01G181200
